S-adenosyl-L-methionine biosynthesis in Candidatus Bartonella washoeensis Sb944nv

Class: Amino-acid biosynthesis. Proteins placed by automatic annotation (unreviewed entries).

Other members. Genes: MCQ_00072 (J0QEV8)
